Pathway: Bacterial secretion system - Metallosphaera javensis
KEGG pathway mjn03070
Organism: Metallosphaera javensis (Prokaryotes > Archaea > Thermoproteota > Metallosphaera)
Projected from a reference pathway through KEGG orthologs, so not all of it need apply to this organism.
Class: Environmental Information Processing > Membrane transport

## Genes
* MjAS7_0704: protein translocase subunit SecY [K03076]
* MjAS7_2742: signal recognition particle receptor FtsY [K03110]
* MjAS7_2886: signal recognition particle protein [K03106; EC 3.6.5.4]
* MjAS7_1567: sec-independent protein translocase protein TatAt [K03116]
* MjAS7_1568: sec-independent protein translocase protein TatB [K03116]
* MjAS7_2137: sec-independent protein translocase protein TatAt [K03116]
* MjAS7_1569: sec-independent protein translocase protein TatC [K03118]
